Xylan degradation in Lachnellula cervina

Class: Glycan degradation. Proteins placed by automatic annotation (unreviewed entries).

Other members. Genes: xlnB (LCER1_G006515, A0A7D8YK87), xyn1 (LCER1_G002403, A0A7D8YWV6)
